EMBL GEMs Bacillus patagoniensis DSM 16117: Methylglyoxal Metabolism
Organism: Bacillus patagoniensis DSM 16117
4 reactions and 9 genes.
The model file names no subsystems; reactions are grouped by the subsystem or pathway that their identifiers have in BiGG, VMH, KEGG or MetaCyc, so a group may be only a fragment of its pathway.

1. Hydroxyacylglutathione hydrolase, EC 3.1.2.6
   H2O + (R)-S-Lactoylglutathione => Reduced glutathione + H+ + D-Lactate  (cytosol)
   Genes: WP_078391716.1 or WP_078394619.1 or WP_078395001.1

2. Methylglyoxal synthase, EC 4.2.3.3
   Dihydroxyacetone phosphate => Methylglyoxal + Phosphate  (cytosol)
   Genes: WP_078391143.1 or WP_078394334.1 (can also be spontaneous)

3. Aldose reductase (methylglyoxal), EC 1.1.1.-
   H+ + Methylglyoxal + NADPH => Acetol + NADP+  (cytosol)
   Genes: WP_078390992.1 or WP_078392283.1 or WP_078393640.1

4. D-Lactaldehyde:NAD+ 1-oxidoreductase, EC 1.1.1.79
   H+ + Methylglyoxal + NADH => D-Lactaldehyde + NAD+  (cytosol)
   Genes: WP_078393869.1